A KEGG organism pathway
Organism: Procambarus clarkii (red swamp crayfish) (Eukaryotes > Animals > other Arthropods > Crustaceans)
Projected from a reference pathway through KEGG orthologs, so not all of it need apply to this organism.

## Genes
  123762661: elongation factor 1-alpha [K03231]
  123762665: LOW QUALITY PROTEIN: elongation factor 1-alpha [K03231]
  Nmd3 (123749969): 60S ribosomal export protein NMD3 [K07562]
  Ran (123768219): GTP-binding nuclear protein Ran [K07936]
  123773475: GTP-binding nuclear protein Ran [K07936]
  123765595: nucleoprotein TPR [K09291]
  lwr (123773689): ubiquitin-conjugating enzyme E2 I [K10577]
  Sumo (123754046): small ubiquitin-related modifier [K12160]
  123762327: small ubiquitin-related modifier [K12160]
  123766774: E3 SUMO-protein ligase RanBP2 [K12172; EC 2.3.2.-]
  Hel25E (123759021): spliceosome RNA helicase DDX39B [K12812; EC 5.6.2.7]
  tsu (123768296): RNA-binding protein 8A-like isoform X1 [K12876]
  mago (123772878): protein mago nashi homolog [K12877]
  Hpr1 (123767328): THO complex subunit 1-like isoform X1 [K12878]
  tho2 (123755915): THO complex subunit 2-like isoform X1 [K12879]
  tex (123758667): THO complex subunit 3-like [K12880]
  123752487: THO complex subunit 4-like [K12881]
  123755619: aly/REF export factor 2-like [K12881]
  123757642: THO complex subunit 4D-like [K12881]
  Ref1 (123766807): THO complex subunit 4-like isoform X1 [K12881]
  138366462: THO complex subunit 4-like [K12881]
  138366468: THO complex subunit 4-like [K12881]
  138366487: THO complex subunit 4-like [K12881]
  Cbp80 (123744858): nuclear cap-binding protein subunit 1-like [K12882]
  123758346: nuclear cap-binding protein subunit 2-like isoform X1 [K12883]
  138363446: nuclear cap-binding protein subunit 2-like isoform X1 [K12883]
  138371621: nuclear cap-binding protein subunit 2-like [K12883]
  123772875: eukaryotic initiation factor 4A-III [K13025; EC 5.6.2.7]
  123763546: pinin isoform X1 [K13114]
  Snup (123763543): snurportin-1 [K13151]
  Srrm1 (123745644): serine/arginine repetitive matrix protein 1 isoform X1 [K13171]
  thoc5 (123766924): THO complex subunit 5 homolog B [K13174]
  thoc6 (123761760): THO complex subunit 6 homolog [K13175]
  thoc7 (123762908): THO complex subunit 7 homolog [K13176]
  Sec13 (123761615): protein SEC13 homolog [K14004]
  123773743: nuclear RNA export factor 1 isoform X1 [K14284]
  Nxt1 (123774373): NTF2-related export protein 1/2 [K14285]
  123761798: exportin-T [K14288]
  Ranbp21 (123763627): exportin-5 [K14289]
  emb (123762684): exportin-1 [K14290]
  Phax (123758904): phosphorylated adapter RNA export protein [K14291]
  Fs(2)Ket (123768408): importin subunit beta-1 [K14293]
  123757996: partner of Y14 and mago isoform X1 [K14294]
  123745436: nuclear pore complex protein Nup50 [K14295]
  123769091: nuclear pore complex protein Nup153 [K14296]
  123757225: uncharacterized protein isoform X1 [K14297]
  123774367: nuclear pore complex protein Nup98-Nup96 isoform X1 [K14297]
  Rae1 (123763532): mRNA export factor [K14298]
  Nup44A (123760247): nucleoporin SEH1 [K14299]
  Nup133 (123758607): nuclear pore complex protein Nup133 [K14300]
  Nup107 (123764940): nuclear pore complex protein Nup107 [K14301]
  Nup37 (123758834): nuclear pore complex protein Nup37 [K14302]
  Nup160 (123771247): nuclear pore complex protein Nup160 [K14303]
  Nup75 (123762764): nuclear pore complex protein Nup85 [K14304]
  Nup43 (123745628): nuclear pore complex protein Nup43 [K14305]
  123767170: nucleoporin p58/p45 [K14307]
  123745354: nuclear pore complex protein Nup93 [K14309]
  Nup205 (123764421): nuclear pore complex protein Nup205 [K14310]
  Nup188 (123756791): nuclear pore complex protein Nup188 [K14311]
  Nup154 (123745595): nuclear pore complex protein Nup155 [K14312]
  Gp210 (123767350): nuclear pore complex protein Nup210 [K14314]
  Ndc1 (123755006): nucleoporin NDC1 [K14315]
  123769270: nuclear pore complex protein Nup214 [K14317]
  123760382: nuclear pore complex protein Nup88 [K14318]
  RanGAP (123756467): Ran GTPase-activating protein 1 [K14319]
  123745311: aladin [K14320]
  123770040: nucleoporin-like protein 2 [K14321]
  123751721: protein CASC3-like isoform X1 [K14323]
  123752129: LOW QUALITY PROTEIN: rac guanine nucleotide exchange factor JJ [K14323]
  123761689: protein CASC3 [K14323]
  138364058: LOW QUALITY PROTEIN: protein CASC3-like [K14323]
  Bin1 (123765059): histone deacetylase complex subunit SAP18 [K14324]
  123753925: RNA-binding protein with serine-rich domain 1 [K14325]
  123772083: regulator of nonsense transcripts 2 [K14327]
  123762629: regulator of nonsense transcripts 3 [K14328]
  Kap-alpha1 (123767101): importin subunit alpha-6/7 [K15042]
  Pen (123746701): importin subunit alpha-1/8 [K15043]
  Tnpo-SR (123770628): transportin-3 [K15436]
  Cse1 (123774024): exportin-2 (importin alpha re-exporter) [K18423]
  123754655: exportin-7 [K18460]
  Ranbp16 (123764521): exportin-7 [K18460]
  138373053: exportin-7 [K18460]
  123775182: nucleoporin GLE1 [K18723]
  Tnpo (123770445): transportin-1 [K18752]
  123767963: importin-4 [K20221]
  Karybeta3 (123765066): importin-5 [K20222]
  msk (123758306): importin-7 [K20223]
  138363434: importin-7 [K20223]
  Ipo9 (123768424): importin-9 [K20224]
  Kr-h2 (123762247): Krueppel homolog 2 [K20724]
  123763697: importin subunit alpha-4/3 [K23583]
  Kap-alpha3 (123765717): importin subunit alpha-4/3 [K23583]
  123773012: importin subunit alpha-4/3 [K23583]
  123762257: protein ELYS [K25129]
  Impbeta11 (123767952): importin-11 [K25201]
  ebo (123758720): exportin-6 [K25204]

The pathway described above: Nucleocytoplasmic transport - Procambarus clarkii (red swamp crayfish)
KEGG pathway pcla03013
Class: Genetic Information Processing > Translation

The exchange of molecules between the nucleus and cytoplasm is mediated through nuclear pore complexes (NPCs) embedded in the nuclear envelope. The NPC is composed of highly conserved, distinct structural modules: the inner pore ring, the cytoplasmic and nuclear rings as well as the cytoplasmic filaments and the nuclear basket. Nuclear transport receptors (e.g. importins and exportins) mediate translocation of cargos through the NPC. Cargo proteins harbouring a nuclear export signal (NES) bind to exportins and Ran-GTP to form an export complex in the nucleoplasm. Nuclear export of bulk mRNA is provided by the non-karyopherin transport proteins TAP-p15 in a Ran-GTP-independent manner. Several EJC factors are known to function in mRNA export.
